MapMan bin: Vesicle trafficking > post-Golgi trafficking > vacuolar protein sorting > regulatory factor (COV1)
Species: Brassica napus
Database: MapMan bin assignment (PLAZA 5.0)
Identifier: 22.3.3.3
Parent bin: Vesicle trafficking > post-Golgi trafficking > vacuolar protein sorting

Genes assigned to this bin (11):
- A03p43820
- A06p33200
- A07p00560
- A07p07640
- A08p06450
- C03p54130
- C03p59250
- C07p01010
- C07p11430
- C08p07440
- C09p14000
